Organism: Rattus norvegicus (translated from human by orthology)
Evidence: text mining, prediction, high-throughput screens or automatic expansion of pathway diagrams; not curated as such by hand

Text-mined or predicted regulation:
Transcription factors without a cited paper, each regulates transcription of [this gene product]: A0A8I5ZMQ8, Gata2, Spi1 [PAZAR, DoRothEA confidence D]

Target: Olah
Identifier: P08635
Protein name: S-acyl fatty acid synthase thioesterase, medium chain